CTP biosynthesis via de novo pathway in Neptunomonas japonica JAMM 1380

Class: Pyrimidine metabolism. Proteins placed by automatic annotation (unreviewed entries).

Sub-pathway: UDP from UMP (UMPK route)
Step 1 of 1: UMP kinase (EC 2.7.4.22). Genes: pyrH (NEJAP_0574, A0A7R6SUN2)
  UMP + ATP = UDP + ADP [RHEA:24400]

Sub-pathway: CTP from UDP
Step 2 of 2: CTP synthase (glutamine hydrolyzing) (EC 6.3.4.2). Genes: pyrG (NEJAP_0590, A0A7R6SVB5)
  UTP + L-glutamine + ATP + H2O = CTP + L-glutamate + ADP + phosphate + 2 H(+) [RHEA:26426]
  UTP + NH4(+) + ATP = CTP + ADP + phosphate + 2 H(+) [RHEA:16597]
  L-glutamine + H2O = L-glutamate + NH4(+) [RHEA:15889]
